AGORA2 Staphylococcus aureus subsp aureus MSHR1132: Glycine, serine, alanine, and threonine metabolism
Organism: Staphylococcus aureus subsp aureus MSHR1132
22 reactions and 23 genes.

reaction | equation | compartment | EC | gene rule | PMID
aspartate kinase, irreversible | L-aspartate + ATP => 4-Phospho-L-aspartate + ADP | cytosol | - | 985002.3.1181.peg or 985002.3.1244.peg | -
aspartate-semialdehyde dehydrogenase | L-Aspartate 4-semialdehyde + Nicotinamide adenine dinucleotide phosphate + hydrogenphosphate <=> 4-Phospho-L-aspartate + proton + Nicotinamide adenine dinucleotide phosphate - reduced | cytosol | 1.2.1.11 | 985002.3.1245_2.peg | -
choline dehydrogenase | Choline + Nicotinamide adenine dinucleotide => betaine aldehyde + proton + Nicotinamide adenine dinucleotide - reduced | cytosol | 1.1.1.-, 1.1.1.1 | betA | -
betaine-aldehyde dehydrogenase | betaine aldehyde + Water + Nicotinamide adenine dinucleotide => glycine betaine + 2 proton + Nicotinamide adenine dinucleotide - reduced | cytosol | 1.2.1.8 | betB | -
betaine-aldehyde dehydrogenase | betaine aldehyde + Water + Nicotinamide adenine dinucleotide phosphate => glycine betaine + 2 proton + Nicotinamide adenine dinucleotide phosphate - reduced | cytosol | 1.2.1.8 | betB | -
glycerate dehydrogenase | proton + 3-hydroxypyruvate + Nicotinamide adenine dinucleotide - reduced <=> D-glycerate + Nicotinamide adenine dinucleotide | cytosol | 1.1.1.29 | SAMSHR1132_RS11330 or SAMSHR1132_RS04105 | -
Glycerate dehydrogenase (NADP) | proton + 3-hydroxypyruvate + Nicotinamide adenine dinucleotide phosphate - reduced <=> D-glycerate + Nicotinamide adenine dinucleotide phosphate | cytosol | 1.1.1.79, 1.1.1.81 | SAMSHR1132_RS04105 or SAMSHR1132_RS11330 | -
homoserine dehydrogenase (NADH) | L-homoserine + Nicotinamide adenine dinucleotide <=> L-Aspartate 4-semialdehyde + proton + Nicotinamide adenine dinucleotide - reduced | cytosol | 1.1.1.3 | 985002.3.1182.peg | -
homoserine dehydrogenase (NADPH) | L-homoserine + Nicotinamide adenine dinucleotide phosphate <=> L-Aspartate 4-semialdehyde + proton + Nicotinamide adenine dinucleotide phosphate - reduced | cytosol | 1.1.1.3 | 985002.3.1182.peg | -
homoserine kinase | ATP + L-homoserine => ADP + proton + O-phosphonato-L-homoserine(2-) | cytosol | 2.7.1.39 | 985002.3.1184_6.peg | -
Threonine Synthase | Water + O-phosphonato-L-homoserine(2-) => hydrogenphosphate + L-threonine | cytosol | 4.2.3.1 | 985002.3.1183.peg | -
Threonine aldolase | L-threonine => Acetaldehyde + Glycine | cytosol | - | 985002.3.1170.peg | -
glycine-cleavage complex | Glycine + proton + Lipoylprotein => S-Aminomethyldihydrolipoylprotein + Carbon dioxide | cytosol | 1.4.4.2 | gcvPB or gcvPA | -
glycine cleavage complex | S-Aminomethyldihydrolipoylprotein + 5,6,7,8-Tetrahydrofolate => Dihydrolipolprotein + 5,10-Methylenetetrahydrofolate + Ammonium | cytosol | 2.1.2.10 | gcvT and gcvH | -
glycine-cleavage complex | Dihydrolipolprotein + Nicotinamide adenine dinucleotide => proton + Lipoylprotein + Nicotinamide adenine dinucleotide - reduced | cytosol | 1.8.1.4 | (unknown gene and gcvH) or (gcvPA and gcvPB and gcvH) | -
Glycine Hydroxymethyltransferase, Reversible | L-serine + 5,6,7,8-Tetrahydrofolate <=> Glycine + Water + 5,10-Methylenetetrahydrofolate | cytosol | 2.1.2.1 | 985002.3.1946.peg | -
glycine C-acetyltransferase irreversible | Acetyl-CoA + Glycine => L-2-amino-3-oxobutanoic acid + Coenzyme A | cytosol | - | 985002.3.501_4.peg | -
L-threonine dehydrogenase | Nicotinamide adenine dinucleotide + L-threonine => L-2-amino-3-oxobutanoic acid + proton + Nicotinamide adenine dinucleotide - reduced | cytosol | 1.1.1.103 | 985002.3.504.peg | -
L-Threonine Deaminase | L-threonine => 2-Oxobutanoate + Ammonium | cytosol | 4.3.1.19 | 985002.3.1289_2.peg or 985002.3.1895_3.peg | -
3-Phospho-D-glycerateNAD+ 2-oxidoreductase | 3-Phospho-D-glycerate + Nicotinamide adenine dinucleotide <=> 3-phosphonatooxypyruvate(3-) + proton + Nicotinamide adenine dinucleotide - reduced | cytosol | 1.1.1.95 | 985002.3.1585.peg | -
Phosphoserine Transaminase | 3-phosphonatooxypyruvate(3-) + L-glutamate => 2-Oxoglutarate + O-Phospho-L-serine | cytosol | 2.6.1.52 | 985002.3.1584_3.peg | -
Phosphoserine Phosphatase (L-Serine) | Water + O-Phospho-L-serine => hydrogenphosphate + L-serine | cytosol | 3.1.3.3 | 985002.3.1586_4.peg | -